Organism: Bactrocera dorsalis. Proteins placed by automatic annotation (unreviewed entries).

Other members. Genes: LOC105232690 (A0A034WPR4)

Pathway: prostaglandin biosynthesis (lipid metabolism) in Bactrocera dorsalis.
